GDP-alpha-D-mannose biosynthesis in Brassica rapa

Class: Nucleotide-sugar biosynthesis. Proteins placed by automatic annotation (unreviewed entries).

Sub-pathway: alpha-D-mannose 1-phosphate from D-fructose 6-phosphate
Step 1 of 2: mannose-6-phosphate isomerase (EC 5.3.1.8). Genes: Bra021430 (M4DY34), Bra039181 (A0A397ZGP6), Bra034030 (A0A3P6A6P1), BRAPAZ1V2_A01P50400.2 (A0A3P6DLY3)
  D-mannose 6-phosphate = D-fructose 6-phosphate [RHEA:12356]
Step 2 of 2: phosphomannomutase (EC 5.4.2.8). Genes: Bra000403 (M4C875), Bra039314 (M4FDZ3), Bra004938 (A0A3P5ZA55), BRAPAZ1V2_A03P25170.2 (A0A8D9GI80)
  alpha-D-mannose 1-phosphate = D-mannose 6-phosphate [RHEA:11140]

Not placed at a step:
Other members. Genes: Bra000149 (M4C7H1), Bra000720 (M4C942), Bra005014 (M4CLC7), Bra024063 (M4E5K9), Bra017052 (A0A397ZNX0), BRAPAZ1V2_A05P06600.2 (A0A3P5Z2Q2), BRAPAZ1V2_A03P29170.2 (A0A3P5ZL15), BRAPAZ1V2_A09P55120.2 (A0A8D9CUB3), BRAPAZ1V2_A05P05710.2 (A0A8D9G9B1), BRAPAZ1V2_A05P50730.2 (A0A8D9GF72), BRAPAZ1V2_A04P31340.2 (A0A8D9HYI3), BRAPAZ1V2_A03P22100.2 (A0A8D9LNI9), BRAPAZ1V2_A02P18950.2 (A0A8D9LZS2), BRAPAZ1V2_A04P35370.2 (A0A8D9MEE1)
